Gluconeogenesis in Lottia gigantea

Class: Carbohydrate biosynthesis. Proteins placed by automatic annotation (unreviewed entries).

Member: triose-phosphate isomerase (EC 5.3.1.1). Genes: LOTGIDRAFT_238326 (V4AUY5)
  D-glyceraldehyde 3-phosphate = dihydroxyacetone phosphate [RHEA:18585]
Member: pyruvate carboxylase (EC 6.4.1.1). Genes: LOTGIDRAFT_232430 (V4AKR5)
  hydrogencarbonate + pyruvate + ATP = oxaloacetate + ADP + phosphate + H(+) [RHEA:20844]
Other members. Genes: LOTGIDRAFT_121500 (V3ZKX0)
